Galactose metabolism in Bergeriella denitrificans

Class: Carbohydrate metabolism. Proteins placed by automatic annotation (unreviewed entries).

Member: UDP-glucose 4-epimerase (EC 5.1.3.2). Genes: galE (NCTC10295_00764, A0A378UFR3)
  UDP-alpha-D-glucose = UDP-alpha-D-galactose [RHEA:22168]
